Protein assembly in Seriola lalandi dorsalis
Subsystem of 1841481 (GEMsforTrophicLevels), a genome-scale metabolic model of Seriola lalandi dorsalis. It holds 19 reactions and 13 genes.

1. HMR_5154
   13683 ATP + 207 glycyl-tRNA(gly) + 13684 H2O + 275 L-alanyl-tRNA(ala) + 150 L-arginyl-tRNA(arg) + 247 L-asparaginyl-tRNA(asn) + 233 L-aspartyl-tRNA(asp) + 25 L-cysteinyl-tRNA(cys) + 230 L-glutaminyl-tRNA(gln) + 298 L-glutamyl-tRNA(glu) + 115 L-histidyl-tRNA(his) + 285 L-isoleucyl-tRNA(ile) + 533 L-leucyl-tRNA(leu) + 357 L-lysyl-tRNA(lys) + 79 L-methionyl-tRNA(met) + 224 L-phenylalanyl-tRNA(phe) + 171 L-prolyl-tRNA(pro) + 392 L-seryl-tRNA(ser) + 300 L-threonyl-tRNA(thr) + 37 L-tryptophanyl-tRNA(trp) + 151 L-tyrosyl-tRNA(tyr) + 252 L-valyl-tRNA(val) → 13683 ADP + apoB100 + 18220 H+ + 13683 Pi + 275 tRNA(ala) + 150 tRNA(arg) + 247 tRNA(asn) + 233 tRNA(asp) + 25 tRNA(cys) + 230 tRNA(gln) + 298 tRNA(glu) + 207 tRNA(gly) + 115 tRNA(his) + 285 tRNA(ile) + 533 tRNA(leu) + 357 tRNA(lys) + 79 tRNA(met) + 224 tRNA(phe) + 171 tRNA(pro) + 392 tRNA(ser) + 300 tRNA(thr) + 37 tRNA(trp) + 151 tRNA(tyr) + 252 tRNA(val)  (cytosol)
   Genes: ENSSLDG00000001156 or LOC111661577 or ENSSLDG00000001277 or ENSSLDG00000001285 or apoba

2. HMR_5155
   372 ATP + 6 glycyl-tRNA(gly) + 373 H2O + 11 L-alanyl-tRNA(ala) + 9 L-arginyl-tRNA(arg) + L-asparaginyl-tRNA(asn) + 8 L-aspartyl-tRNA(asp) + 2 L-cysteinyl-tRNA(cys) + 7 L-glutaminyl-tRNA(gln) + 5 L-glutamyl-tRNA(glu) + L-histidyl-tRNA(his) + 4 L-isoleucyl-tRNA(ile) + 20 L-leucyl-tRNA(leu) + 4 L-lysyl-tRNA(lys) + 5 L-methionyl-tRNA(met) + 3 L-phenylalanyl-tRNA(phe) + 9 L-prolyl-tRNA(pro) + 8 L-seryl-tRNA(ser) + 6 L-threonyl-tRNA(thr) + 4 L-tyrosyl-tRNA(tyr) + 11 L-valyl-tRNA(val) → 372 ADP + apo-[ACP] + 496 H+ + 372 Pi + 11 tRNA(ala) + 9 tRNA(arg) + tRNA(asn) + 8 tRNA(asp) + 2 tRNA(cys) + 7 tRNA(gln) + 5 tRNA(glu) + 6 tRNA(gly) + tRNA(his) + 4 tRNA(ile) + 20 tRNA(leu) + 4 tRNA(lys) + 5 tRNA(met) + 3 tRNA(phe) + 9 tRNA(pro) + 8 tRNA(ser) + 6 tRNA(thr) + 4 tRNA(tyr) + 11 tRNA(val)  (cytosol)

3. HMR_5156
   261 ATP + 3 glycyl-tRNA(gly) + 262 H2O + 3 L-alanyl-tRNA(ala) + L-arginyl-tRNA(arg) + L-asparaginyl-tRNA(asn) + 13 L-aspartyl-tRNA(asp) + L-cysteinyl-tRNA(cys) + 3 L-glutaminyl-tRNA(gln) + 9 L-glutamyl-tRNA(glu) + L-histidyl-tRNA(his) + 8 L-isoleucyl-tRNA(ile) + 10 L-leucyl-tRNA(leu) + 7 L-lysyl-tRNA(lys) + 5 L-methionyl-tRNA(met) + 3 L-phenylalanyl-tRNA(phe) + 5 L-prolyl-tRNA(pro) + 3 L-seryl-tRNA(ser) + L-threonyl-tRNA(thr) + 4 L-tyrosyl-tRNA(tyr) + 6 L-valyl-tRNA(val) → 261 ADP + 334 H+ + mitoApo-[ACP] + 261 Pi + 3 tRNA(ala) + tRNA(arg) + tRNA(asn) + 13 tRNA(asp) + tRNA(cys) + 3 tRNA(gln) + 9 tRNA(glu) + 3 tRNA(gly) + tRNA(his) + 8 tRNA(ile) + 10 tRNA(leu) + 7 tRNA(lys) + 5 tRNA(met) + 3 tRNA(phe) + 5 tRNA(pro) + 3 tRNA(ser) + tRNA(thr) + 4 tRNA(tyr) + 6 tRNA(val)  (cytosol)

4. HMR_5158
   303 ATP + 5 glycyl-tRNA(gly) + 304 H2O + 7 L-alanyl-tRNA(ala) + 2 L-arginyl-tRNA(arg) + L-asparaginyl-tRNA(asn) + 4 L-aspartyl-tRNA(asp) + 8 L-glutaminyl-tRNA(gln) + 8 L-glutamyl-tRNA(glu) + L-isoleucyl-tRNA(ile) + 15 L-leucyl-tRNA(leu) + 6 L-lysyl-tRNA(lys) + 3 L-methionyl-tRNA(met) + 4 L-phenylalanyl-tRNA(phe) + 5 L-prolyl-tRNA(pro) + 9 L-seryl-tRNA(ser) + 10 L-threonyl-tRNA(thr) + L-tryptophanyl-tRNA(trp) + 5 L-tyrosyl-tRNA(tyr) + 7 L-valyl-tRNA(val) → 303 ADP + apoC2 + 400 H+ + 303 Pi + 7 tRNA(ala) + 2 tRNA(arg) + tRNA(asn) + 4 tRNA(asp) + 8 tRNA(gln) + 8 tRNA(glu) + 5 tRNA(gly) + tRNA(ile) + 15 tRNA(leu) + 6 tRNA(lys) + 3 tRNA(met) + 4 tRNA(phe) + 5 tRNA(pro) + 9 tRNA(ser) + 10 tRNA(thr) + tRNA(trp) + 5 tRNA(tyr) + 7 tRNA(val)  (cytosol)
   Genes: apoc2

5. HMR_5160
   8022 ATP + 262 glycyl-tRNA(gly) + 8023 H2O + 134 L-alanyl-tRNA(ala) + 134 L-arginyl-tRNA(arg) + 138 L-asparaginyl-tRNA(asn) + 176 L-aspartyl-tRNA(asp) + 48 L-cysteinyl-tRNA(cys) + 110 L-glutaminyl-tRNA(gln) + 186 L-glutamyl-tRNA(glu) + 62 L-histidyl-tRNA(his) + 104 L-isoleucyl-tRNA(ile) + 166 L-leucyl-tRNA(leu) + 154 L-lysyl-tRNA(lys) + 48 L-methionyl-tRNA(met) + 98 L-phenylalanyl-tRNA(phe) + 114 L-prolyl-tRNA(pro) + 278 L-seryl-tRNA(ser) + 182 L-threonyl-tRNA(thr) + 60 L-tryptophanyl-tRNA(trp) + 98 L-tyrosyl-tRNA(tyr) + 122 L-valyl-tRNA(val) → 8022 ADP + fibrinogen + 10622 H+ + 8022 Pi + 134 tRNA(ala) + 134 tRNA(arg) + 138 tRNA(asn) + 176 tRNA(asp) + 48 tRNA(cys) + 110 tRNA(gln) + 186 tRNA(glu) + 262 tRNA(gly) + 62 tRNA(his) + 104 tRNA(ile) + 166 tRNA(leu) + 154 tRNA(lys) + 48 tRNA(met) + 98 tRNA(phe) + 114 tRNA(pro) + 278 tRNA(ser) + 182 tRNA(thr) + 60 tRNA(trp) + 98 tRNA(tyr) + 122 tRNA(val)  (cytosol)
   Genes: fga

6. HMR_5161
   1218 ATP + 31 glycyl-tRNA(gly) + 1219 H2O + 30 L-alanyl-tRNA(ala) + 9 L-arginyl-tRNA(arg) + 21 L-asparaginyl-tRNA(asn) + 25 L-aspartyl-tRNA(asp) + 12 L-cysteinyl-tRNA(cys) + 17 L-glutaminyl-tRNA(gln) + 25 L-glutamyl-tRNA(glu) + 13 L-histidyl-tRNA(his) + 18 L-isoleucyl-tRNA(ile) + 31 L-leucyl-tRNA(leu) + 35 L-lysyl-tRNA(lys) + 5 L-methionyl-tRNA(met) + 8 L-phenylalanyl-tRNA(phe) + 21 L-prolyl-tRNA(pro) + 18 L-seryl-tRNA(ser) + 22 L-threonyl-tRNA(thr) + 8 L-tryptophanyl-tRNA(trp) + 21 L-tyrosyl-tRNA(tyr) + 36 L-valyl-tRNA(val) → 1218 ADP + 1618 H+ + haptoglobin + 1218 Pi + 30 tRNA(ala) + 9 tRNA(arg) + 21 tRNA(asn) + 25 tRNA(asp) + 12 tRNA(cys) + 17 tRNA(gln) + 25 tRNA(glu) + 31 tRNA(gly) + 13 tRNA(his) + 18 tRNA(ile) + 31 tRNA(leu) + 35 tRNA(lys) + 5 tRNA(met) + 8 tRNA(phe) + 21 tRNA(pro) + 18 tRNA(ser) + 22 tRNA(thr) + 8 tRNA(trp) + 21 tRNA(tyr) + 36 tRNA(val)  (cytosol)

7. HMR_5162
   2430 ATP + 62 glycyl-tRNA(gly) + 2431 H2O + 37 L-alanyl-tRNA(ala) + 42 L-arginyl-tRNA(arg) + 40 L-asparaginyl-tRNA(asn) + 36 L-aspartyl-tRNA(asp) + 48 L-cysteinyl-tRNA(cys) + 31 L-glutaminyl-tRNA(gln) + 56 L-glutamyl-tRNA(glu) + 24 L-histidyl-tRNA(his) + 22 L-isoleucyl-tRNA(ile) + 48 L-leucyl-tRNA(leu) + 49 L-lysyl-tRNA(lys) + 11 L-methionyl-tRNA(met) + 21 L-phenylalanyl-tRNA(phe) + 69 L-prolyl-tRNA(pro) + 56 L-seryl-tRNA(ser) + 61 L-threonyl-tRNA(thr) + 19 L-tryptophanyl-tRNA(trp) + 30 L-tyrosyl-tRNA(tyr) + 48 L-valyl-tRNA(val) → 2430 ADP + 3239 H+ + 2430 Pi + plasminogen + 37 tRNA(ala) + 42 tRNA(arg) + 40 tRNA(asn) + 36 tRNA(asp) + 48 tRNA(cys) + 31 tRNA(gln) + 56 tRNA(glu) + 62 tRNA(gly) + 24 tRNA(his) + 22 tRNA(ile) + 48 tRNA(leu) + 49 tRNA(lys) + 11 tRNA(met) + 21 tRNA(phe) + 69 tRNA(pro) + 56 tRNA(ser) + 61 tRNA(thr) + 19 tRNA(trp) + 30 tRNA(tyr) + 48 tRNA(val)  (cytosol)
   Genes: plg

8. HMR_5164
   2094 ATP + 52 glycyl-tRNA(gly) + 2095 H2O + 61 L-alanyl-tRNA(ala) + 27 L-arginyl-tRNA(arg) + 34 L-asparaginyl-tRNA(asn) + 45 L-aspartyl-tRNA(asp) + 40 L-cysteinyl-tRNA(cys) + 17 L-glutaminyl-tRNA(gln) + 42 L-glutamyl-tRNA(glu) + 19 L-histidyl-tRNA(his) + 15 L-isoleucyl-tRNA(ile) + 65 L-leucyl-tRNA(leu) + 58 L-lysyl-tRNA(lys) + 10 L-methionyl-tRNA(met) + 28 L-phenylalanyl-tRNA(phe) + 32 L-prolyl-tRNA(pro) + 41 L-seryl-tRNA(ser) + 30 L-threonyl-tRNA(thr) + 8 L-tryptophanyl-tRNA(trp) + 26 L-tyrosyl-tRNA(tyr) + 48 L-valyl-tRNA(val) → [apotransferin] + 2094 ADP + 2790 H+ + 2094 Pi + 61 tRNA(ala) + 27 tRNA(arg) + 34 tRNA(asn) + 45 tRNA(asp) + 40 tRNA(cys) + 17 tRNA(gln) + 42 tRNA(glu) + 52 tRNA(gly) + 19 tRNA(his) + 15 tRNA(ile) + 65 tRNA(leu) + 58 tRNA(lys) + 10 tRNA(met) + 28 tRNA(phe) + 32 tRNA(pro) + 41 tRNA(ser) + 30 tRNA(thr) + 8 tRNA(trp) + 26 tRNA(tyr) + 48 tRNA(val)  (cytosol)
   Genes: tfr1b

9. HMR_5165
   951 ATP + 18 glycyl-tRNA(gly) + 952 H2O + 39 L-alanyl-tRNA(ala) + 34 L-arginyl-tRNA(arg) + L-asparaginyl-tRNA(asn) + 11 L-aspartyl-tRNA(asp) + 2 L-cysteinyl-tRNA(cys) + 32 L-glutaminyl-tRNA(gln) + 40 L-glutamyl-tRNA(glu) + 2 L-histidyl-tRNA(his) + 2 L-isoleucyl-tRNA(ile) + 41 L-leucyl-tRNA(leu) + 13 L-lysyl-tRNA(lys) + 8 L-methionyl-tRNA(met) + 4 L-phenylalanyl-tRNA(phe) + 8 L-prolyl-tRNA(pro) + 14 L-seryl-tRNA(ser) + 12 L-threonyl-tRNA(thr) + 8 L-tryptophanyl-tRNA(trp) + 4 L-tyrosyl-tRNA(tyr) + 24 L-valyl-tRNA(val) → 951 ADP + apoE + 1264 H+ + 951 Pi + 39 tRNA(ala) + 34 tRNA(arg) + tRNA(asn) + 11 tRNA(asp) + 2 tRNA(cys) + 32 tRNA(gln) + 40 tRNA(glu) + 18 tRNA(gly) + 2 tRNA(his) + 2 tRNA(ile) + 41 tRNA(leu) + 13 tRNA(lys) + 8 tRNA(met) + 4 tRNA(phe) + 8 tRNA(pro) + 14 tRNA(ser) + 12 tRNA(thr) + 8 tRNA(trp) + 4 tRNA(tyr) + 24 tRNA(val)  (cytosol)
   Genes: apoeb or LOC111648965

10. HMR_5166, EC 3.4.24.19
   801 ATP + 11 glycyl-tRNA(gly) + 802 H2O + 23 L-alanyl-tRNA(ala) + 17 L-arginyl-tRNA(arg) + 5 L-asparaginyl-tRNA(asn) + 16 L-aspartyl-tRNA(asp) + 19 L-glutaminyl-tRNA(gln) + 30 L-glutamyl-tRNA(glu) + 6 L-histidyl-tRNA(his) + 41 L-leucyl-tRNA(leu) + 22 L-lysyl-tRNA(lys) + 4 L-methionyl-tRNA(met) + 8 L-phenylalanyl-tRNA(phe) + 10 L-prolyl-tRNA(pro) + 16 L-seryl-tRNA(ser) + 12 L-threonyl-tRNA(thr) + 5 L-tryptophanyl-tRNA(trp) + 7 L-tyrosyl-tRNA(tyr) + 15 L-valyl-tRNA(val) → 801 ADP + apoA1 + 1061 H+ + 801 Pi + 23 tRNA(ala) + 17 tRNA(arg) + 5 tRNA(asn) + 16 tRNA(asp) + 19 tRNA(gln) + 30 tRNA(glu) + 11 tRNA(gly) + 6 tRNA(his) + 41 tRNA(leu) + 22 tRNA(lys) + 4 tRNA(met) + 8 tRNA(phe) + 10 tRNA(pro) + 16 tRNA(ser) + 12 tRNA(thr) + 5 tRNA(trp) + 7 tRNA(tyr) + 15 tRNA(val)  (cytosol)
   Genes: bmp1a or LOC111655191

11. HMR_5167
   315 ATP + 5 glycyl-tRNA(gly) + 316 H2O + 8 L-alanyl-tRNA(ala) + 3 L-asparaginyl-tRNA(asn) + 7 L-aspartyl-tRNA(asp) + 5 L-cysteinyl-tRNA(cys) + 5 L-glutaminyl-tRNA(gln) + 10 L-glutamyl-tRNA(glu) + L-histidyl-tRNA(his) + 4 L-isoleucyl-tRNA(ile) + 6 L-leucyl-tRNA(leu) + 12 L-lysyl-tRNA(lys) + 3 L-methionyl-tRNA(met) + 9 L-phenylalanyl-tRNA(phe) + 3 L-prolyl-tRNA(pro) + 7 L-seryl-tRNA(ser) + 4 L-threonyl-tRNA(thr) + L-tryptophanyl-tRNA(trp) + L-tyrosyl-tRNA(tyr) + 11 L-valyl-tRNA(val) → 315 ADP + 415 H+ + 315 Pi + thioredoxin + 8 tRNA(ala) + 3 tRNA(asn) + 7 tRNA(asp) + 5 tRNA(cys) + 5 tRNA(gln) + 10 tRNA(glu) + 5 tRNA(gly) + tRNA(his) + 4 tRNA(ile) + 6 tRNA(leu) + 12 tRNA(lys) + 3 tRNA(met) + 9 tRNA(phe) + 3 tRNA(pro) + 7 tRNA(ser) + 4 tRNA(thr) + tRNA(trp) + tRNA(tyr) + 11 tRNA(val)  (cytosol)
   Evidence: PMID 14702039, 15164053, 16097034, 1874447, 1998498, 2176490, 2785919, 3170595

12. HMR_5168
   498 ATP + 10 glycyl-tRNA(gly) + 499 H2O + 11 L-alanyl-tRNA(ala) + 9 L-arginyl-tRNA(arg) + 4 L-asparaginyl-tRNA(asn) + 12 L-aspartyl-tRNA(asp) + 3 L-cysteinyl-tRNA(cys) + 10 L-glutaminyl-tRNA(gln) + 6 L-glutamyl-tRNA(glu) + 3 L-histidyl-tRNA(his) + 9 L-isoleucyl-tRNA(ile) + 15 L-leucyl-tRNA(leu) + 11 L-lysyl-tRNA(lys) + 4 L-methionyl-tRNA(met) + 6 L-phenylalanyl-tRNA(phe) + 12 L-prolyl-tRNA(pro) + 8 L-seryl-tRNA(ser) + 12 L-threonyl-tRNA(thr) + 2 L-tryptophanyl-tRNA(trp) + 2 L-tyrosyl-tRNA(tyr) + 17 L-valyl-tRNA(val) → 498 ADP + 666 H+ + mitothioredoxin + 498 Pi + 11 tRNA(ala) + 9 tRNA(arg) + 4 tRNA(asn) + 12 tRNA(asp) + 3 tRNA(cys) + 10 tRNA(gln) + 6 tRNA(glu) + 10 tRNA(gly) + 3 tRNA(his) + 9 tRNA(ile) + 15 tRNA(leu) + 11 tRNA(lys) + 4 tRNA(met) + 6 tRNA(phe) + 12 tRNA(pro) + 8 tRNA(ser) + 12 tRNA(thr) + 2 tRNA(trp) + 2 tRNA(tyr) + 17 tRNA(val)  (cytosol)
   Evidence: PMID 10591208, 12032145, 12080052, 15461802, 15489334, 16195549

13. HMR_5169
   855 ATP + 21 glycyl-tRNA(gly) + 856 H2O + 21 L-alanyl-tRNA(ala) + 20 L-arginyl-tRNA(arg) + 11 L-asparaginyl-tRNA(asn) + 10 L-aspartyl-tRNA(asp) + 5 L-cysteinyl-tRNA(cys) + 17 L-glutaminyl-tRNA(gln) + 22 L-glutamyl-tRNA(glu) + 6 L-histidyl-tRNA(his) + 10 L-isoleucyl-tRNA(ile) + 31 L-leucyl-tRNA(leu) + 19 L-lysyl-tRNA(lys) + 12 L-methionyl-tRNA(met) + 6 L-phenylalanyl-tRNA(phe) + 12 L-prolyl-tRNA(pro) + 20 L-seryl-tRNA(ser) + 12 L-threonyl-tRNA(thr) + 5 L-tryptophanyl-tRNA(trp) + 4 L-tyrosyl-tRNA(tyr) + 21 L-valyl-tRNA(val) → 855 ADP + 1147 H+ + 855 Pi + STAR + 21 tRNA(ala) + 20 tRNA(arg) + 11 tRNA(asn) + 10 tRNA(asp) + 5 tRNA(cys) + 17 tRNA(gln) + 22 tRNA(glu) + 21 tRNA(gly) + 6 tRNA(his) + 10 tRNA(ile) + 31 tRNA(leu) + 19 tRNA(lys) + 12 tRNA(met) + 6 tRNA(phe) + 12 tRNA(pro) + 20 tRNA(ser) + 12 tRNA(thr) + 5 tRNA(trp) + 4 tRNA(tyr) + 21 tRNA(val)  (cytosol)

14. HMR_5170
   579 ATP + 13 glycyl-tRNA(gly) + 580 H2O + 10 L-alanyl-tRNA(ala) + 4 L-arginyl-tRNA(arg) + 3 L-asparaginyl-tRNA(asn) + 9 L-aspartyl-tRNA(asp) + 8 L-cysteinyl-tRNA(cys) + 4 L-glutaminyl-tRNA(gln) + 11 L-glutamyl-tRNA(glu) + 3 L-histidyl-tRNA(his) + 12 L-isoleucyl-tRNA(ile) + 28 L-leucyl-tRNA(leu) + 11 L-lysyl-tRNA(lys) + 4 L-methionyl-tRNA(met) + 5 L-phenylalanyl-tRNA(phe) + 19 L-prolyl-tRNA(pro) + 20 L-seryl-tRNA(ser) + 10 L-threonyl-tRNA(thr) + 3 L-tryptophanyl-tRNA(trp) + 4 L-tyrosyl-tRNA(tyr) + 12 L-valyl-tRNA(val) → 579 ADP + GM2A + 767 H+ + 579 Pi + 10 tRNA(ala) + 4 tRNA(arg) + 3 tRNA(asn) + 9 tRNA(asp) + 8 tRNA(cys) + 4 tRNA(gln) + 11 tRNA(glu) + 13 tRNA(gly) + 3 tRNA(his) + 12 tRNA(ile) + 28 tRNA(leu) + 11 tRNA(lys) + 4 tRNA(met) + 5 tRNA(phe) + 19 tRNA(pro) + 20 tRNA(ser) + 10 tRNA(thr) + 3 tRNA(trp) + 4 tRNA(tyr) + 12 tRNA(val)  (cytosol)

15. HMR_5171
   975 ATP + 28 glycyl-tRNA(gly) + 976 H2O + 38 L-alanyl-tRNA(ala) + 23 L-arginyl-tRNA(arg) + 5 L-asparaginyl-tRNA(asn) + 14 L-aspartyl-tRNA(asp) + 6 L-cysteinyl-tRNA(cys) + 7 L-glutaminyl-tRNA(gln) + 15 L-glutamyl-tRNA(glu) + 10 L-histidyl-tRNA(his) + 6 L-isoleucyl-tRNA(ile) + 37 L-leucyl-tRNA(leu) + 14 L-lysyl-tRNA(lys) + 14 L-methionyl-tRNA(met) + 10 L-phenylalanyl-tRNA(phe) + 26 L-prolyl-tRNA(pro) + 25 L-seryl-tRNA(ser) + 10 L-threonyl-tRNA(thr) + 3 L-tryptophanyl-tRNA(trp) + 14 L-tyrosyl-tRNA(tyr) + 20 L-valyl-tRNA(val) → 975 ADP + apocytochrome-C + 1308 H+ + 975 Pi + 38 tRNA(ala) + 23 tRNA(arg) + 5 tRNA(asn) + 14 tRNA(asp) + 6 tRNA(cys) + 7 tRNA(gln) + 15 tRNA(glu) + 28 tRNA(gly) + 10 tRNA(his) + 6 tRNA(ile) + 37 tRNA(leu) + 14 tRNA(lys) + 14 tRNA(met) + 10 tRNA(phe) + 26 tRNA(pro) + 25 tRNA(ser) + 10 tRNA(thr) + 3 tRNA(trp) + 14 tRNA(tyr) + 20 tRNA(val)  (cytosol)

16. HMR_5172
   1050 ATP + 18 glycyl-tRNA(gly) + 1051 H2O + 22 L-alanyl-tRNA(ala) + 12 L-arginyl-tRNA(arg) + 12 L-asparaginyl-tRNA(asn) + 26 L-aspartyl-tRNA(asp) + 6 L-cysteinyl-tRNA(cys) + 14 L-glutaminyl-tRNA(gln) + 15 L-glutamyl-tRNA(glu) + 9 L-histidyl-tRNA(his) + 12 L-isoleucyl-tRNA(ile) + 39 L-leucyl-tRNA(leu) + 18 L-lysyl-tRNA(lys) + 8 L-methionyl-tRNA(met) + 20 L-phenylalanyl-tRNA(phe) + 15 L-prolyl-tRNA(pro) + 31 L-seryl-tRNA(ser) + 25 L-threonyl-tRNA(thr) + 7 L-tryptophanyl-tRNA(trp) + 13 L-tyrosyl-tRNA(tyr) + 28 L-valyl-tRNA(val) → 1050 ADP + glycogenin + 1389 H+ + 1050 Pi + 22 tRNA(ala) + 12 tRNA(arg) + 12 tRNA(asn) + 26 tRNA(asp) + 6 tRNA(cys) + 14 tRNA(gln) + 15 tRNA(glu) + 18 tRNA(gly) + 9 tRNA(his) + 12 tRNA(ile) + 39 tRNA(leu) + 18 tRNA(lys) + 8 tRNA(met) + 20 tRNA(phe) + 15 tRNA(pro) + 31 tRNA(ser) + 25 tRNA(thr) + 7 tRNA(trp) + 13 tRNA(tyr) + 28 tRNA(val)  (cytosol)
   Evidence: PMID 10395894, 10721716, 15489334, 8602861, 8661012

17. HMR_5173
   1404 ATP + 28 glycyl-tRNA(gly) + 1405 H2O + 31 L-alanyl-tRNA(ala) + 19 L-arginyl-tRNA(arg) + 19 L-asparaginyl-tRNA(asn) + 27 L-aspartyl-tRNA(asp) + 19 L-cysteinyl-tRNA(cys) + 16 L-glutaminyl-tRNA(gln) + 34 L-glutamyl-tRNA(glu) + 13 L-histidyl-tRNA(his) + 29 L-isoleucyl-tRNA(ile) + 47 L-leucyl-tRNA(leu) + 33 L-lysyl-tRNA(lys) + 15 L-methionyl-tRNA(met) + 22 L-phenylalanyl-tRNA(phe) + 20 L-prolyl-tRNA(pro) + 37 L-seryl-tRNA(ser) + 18 L-threonyl-tRNA(thr) + 14 L-tyrosyl-tRNA(tyr) + 27 L-valyl-tRNA(val) → 1404 ADP + 1863 H+ + 1404 Pi + PPARA + 31 tRNA(ala) + 19 tRNA(arg) + 19 tRNA(asn) + 27 tRNA(asp) + 19 tRNA(cys) + 16 tRNA(gln) + 34 tRNA(glu) + 28 tRNA(gly) + 13 tRNA(his) + 29 tRNA(ile) + 47 tRNA(leu) + 33 tRNA(lys) + 15 tRNA(met) + 22 tRNA(phe) + 20 tRNA(pro) + 37 tRNA(ser) + 18 tRNA(thr) + 14 tRNA(tyr) + 27 tRNA(val)  (cytosol)

18. HMR_5174
   1425 ATP + 32 glycyl-tRNA(gly) + 1426 H2O + 34 L-alanyl-tRNA(ala) + 22 L-arginyl-tRNA(arg) + 20 L-asparaginyl-tRNA(asn) + 22 L-aspartyl-tRNA(asp) + 10 L-cysteinyl-tRNA(cys) + 13 L-glutaminyl-tRNA(gln) + 31 L-glutamyl-tRNA(glu) + 16 L-histidyl-tRNA(his) + 25 L-isoleucyl-tRNA(ile) + 38 L-leucyl-tRNA(leu) + 35 L-lysyl-tRNA(lys) + 7 L-methionyl-tRNA(met) + 21 L-phenylalanyl-tRNA(phe) + 20 L-prolyl-tRNA(pro) + 43 L-seryl-tRNA(ser) + 25 L-threonyl-tRNA(thr) + 9 L-tryptophanyl-tRNA(trp) + 17 L-tyrosyl-tRNA(tyr) + 35 L-valyl-tRNA(val) → 1425 ADP + 1904 H+ + LPL + 1425 Pi + 34 tRNA(ala) + 22 tRNA(arg) + 20 tRNA(asn) + 22 tRNA(asp) + 10 tRNA(cys) + 13 tRNA(gln) + 31 tRNA(glu) + 32 tRNA(gly) + 16 tRNA(his) + 25 tRNA(ile) + 38 tRNA(leu) + 35 tRNA(lys) + 7 tRNA(met) + 21 tRNA(phe) + 20 tRNA(pro) + 43 tRNA(ser) + 25 tRNA(thr) + 9 tRNA(trp) + 17 tRNA(tyr) + 35 tRNA(val)  (cytosol)

19. PROTEIN BS (PROTEIN_BS)
   0.6 alanine + 0.377 arginine + 0.2881 asparagine + 0.359 aspartate + 0.145 cysteine + 0.386 glutamate + 0.322 glutamine + 0.538 glycine + 0.143 histidine + 0.324 isoleucine + 0.564 leucine + 0.57 lysine + 0.138 methionine + 0.219 phenylalanine + 0.313 proline + 0.43 serine + 0.386 threonine + 0.044 tryptophan + 0.182 tyrosine + 0.416 valine → [protein]  (cytosol)

Genes: ENSSLDG00000001156, LOC111661577, ENSSLDG00000001277, ENSSLDG00000001285, apoba, apoc2, fga, plg, tfr1b, apoeb, LOC111648965, bmp1a, LOC111655191